MapMan bin: Chromatin organisation > nucleosome remodeling > SWR1 chromatin remodeling complex > helicase component RVB
Species: Zea mays
Database: MapMan bin assignment (PLAZA 5.0)
Identifier: 12.4.4.5
Parent bin: Chromatin organisation > nucleosome remodeling > SWR1 chromatin remodeling complex

Genes assigned to this bin (3):
- LOC100284260 (ruvB-like 2)
- LOC100272912 (uncharacterized LOC100272912)
- LOC100191624 (RuvB-like protein 1)
